Pathway: Integrin signaling - Spironucleus salmonicida
KEGG pathway ssao04518
Organism: Spironucleus salmonicida (Eukaryotes > Protists > Metamonada > Diplomonads)
Projected from a reference pathway through KEGG orthologs, so not all of it need apply to this organism.
Only part of this genome's gene assignments is listed here.

[Genes]
- SS50377_25252 (94299275): glycogen synthase kinase 3 beta [K03083; EC 2.7.11.26]
- SS50377_25903 (94299926): Ras-related C3 botulinum toxin substrate 1 [K04392]
